Other glycan degradation - Centruroides vittatus (striped bark scorpion)
KEGG pathway cvs00511
Organism: Centruroides vittatus (striped bark scorpion) (Eukaryotes > Animals > other Arthropods > Chelicerates)
Projected from a reference pathway through KEGG orthologs, so not all of it need apply to this organism.
Only part of this genome's gene assignments is listed here.
Class: Metabolism > Glycan biosynthesis and metabolism

Genes:
  beta-Man (136985184): beta-mannosidase [K01192; EC 3.2.1.25]
  136984788: alpha-L-fucosidase-like [K01206; EC 3.2.1.51]
  136969782: N4-(beta-N-acetylglucosaminyl)-L-asparaginase [K01444; EC 3.5.1.26]
  LManII (136973454): lysosomal alpha-mannosidase [K12311; EC 3.2.1.24]
  136985058: lysosomal alpha-mannosidase [K12311; EC 3.2.1.24]
  136990417: beta-hexosaminidase subunit alpha-like [K12373; EC 3.2.1.52]
